Riboflavin biosynthesis in Micromonospora haikouensis

Class: Cofactor biosynthesis. Proteins placed by automatic annotation (unreviewed entries).

Sub-pathway: 2-hydroxy-3-oxobutyl phosphate from D-ribulose 5-phosphate
Step 1 of 1: 3,4-dihydroxy-2-butanone-4-phosphate synthase (EC 4.1.99.12); GTP cyclohydrolase II (EC 3.5.4.25). Genes: ribBA (TK50_26230, A0A0D0VKE6)
  D-ribulose 5-phosphate = (2S)-2-hydroxy-3-oxobutyl phosphate + formate + H(+) [RHEA:18457]
  GTP + 4 H2O = 2,5-diamino-6-hydroxy-4-(5-phosphoribosylamino)-pyrimidine + formate + 2 phosphate + 3 H(+) [RHEA:23704]

Sub-pathway: 5-amino-6-(D-ribitylamino)uracil from GTP
Step 1 of 4: GTP cyclohydrolase II (EC 3.5.4.25). Genes: ribA (TK50_15175, A0A0D0X6B3)
  GTP + 4 H2O = 2,5-diamino-6-hydroxy-4-(5-phosphoribosylamino)-pyrimidine + formate + 2 phosphate + 3 H(+) [RHEA:23704]
Step 2 of 4: diaminohydroxyphosphoribosylaminopyrimidine deaminase (EC 3.5.4.26); 5-amino-6-(5-phosphoribosylamino)uracil reductase (EC 1.1.1.193). Genes: TK50_26215 (A0A0D0WV09)
  2,5-diamino-6-hydroxy-4-(5-phosphoribosylamino)-pyrimidine + H2O + H(+) = 5-amino-6-(5-phospho-D-ribosylamino)uracil + NH4(+) [RHEA:21868]
  5-amino-6-(5-phospho-D-ribitylamino)uracil + NADP(+) = 5-amino-6-(5-phospho-D-ribosylamino)uracil + NADPH + H(+) [RHEA:17845]

Sub-pathway: riboflavin from 2-hydroxy-3-oxobutyl phosphate and 5-amino-6-(D-ribitylamino)uracil
Step 1 of 2: 6,7-dimethyl-8-ribityllumazine synthase (EC 2.5.1.78). Genes: ribH (TK50_26235, A0A0D0WR79)
  (2S)-2-hydroxy-3-oxobutyl phosphate + 5-amino-6-(D-ribitylamino)uracil = 6,7-dimethyl-8-(1-D-ribityl)lumazine + phosphate + 2 H2O + H(+) [RHEA:26152]
